 L-lactate dehydrogenase A-like 6B (Ubiquitin-conjugating enzyme E2 variant 3, Uevld, UniProt Q3U1V6)

Organism: Mus musculus

Reactions catalysed:
2-Hydroxybutyric acid + NAD <=> 2-Ketobutyric acid + NADH + Hydrogen Ion

Function:
Possible negative regulator of polyubiquitination.